PH01001110G0360 targets
Phyllostachys heterocycla, PlantRegMap

Method: promoter scan with the factor's binding motif, no further support

Genes with the motif in their promoter (1624):
PH01000622G0380, PH01001317G0160, PH01000333G0890, PH01002705G0040, PH01000021G0300, PH01000095G0830, PH01000239G1090, PH01000026G0580, PH01000448G0420, PH01002058G0310, PH01000490G0470, PH01000171G0720, PH01075329G0010, PH01161534G0010, PH01000777G0280, PH01000885G0190, PH01000033G0800, PH01000707G0870, PH01000303G0960, PH01002148G0030, PH01001363G0080, PH01004609G0080, PH01000217G0880, PH01001400G0020, PH01001866G0480,
PH01000215G0590, PH01000083G1410, PH01001410G0220, PH01000856G0550, PH01000829G0430, PH01000553G0500, PH01000164G0470, PH01000138G0640, PH01242110G0010, PH01007064G0020, PH01000127G1210, PH01172955G0010, PH01000133G1110, PH01075115G0010, PH01001007G0090, PH01000371G0350, PH01164434G0010, PH01001042G0390, PH01011016G0010, PH01000875G0300, PH01000036G1820, PH01000968G0050, PH01004130G0180, PH01000463G0810, PH01000064G0570,
PH01000058G1000, PH01001092G0350, PH01000326G0720, PH01000014G0130, PH01001557G0320, PH01000626G0530, PH01000056G1590, PH01005429G0020, PH01002656G0030, PH01000437G0910, PH01000148G0280, PH01000779G0290, PH01001294G0510, PH01002581G0060, PH01002639G0010, PH01000004G2870, PH01000435G0990, PH01094518G0010, PH01247442G0010, PH01000661G0770, PH01000186G1110, PH01000481G0790, PH01002541G0210, PH01252161G0010, PH01001391G0440,
PH01003247G0020, PH01003394G0070, PH01000944G0100, PH01000354G0150, PH01000131G0310, PH01003849G0120, PH01002036G0090, PH01000800G0350, PH01001493G0340, PH01001751G0210, PH01001431G0380, PH01002509G0060, PH01000356G0310, PH01004295G0070, PH01000296G0390, PH01000286G0100, PH01000231G0750, PH01264224G0010, PH01000473G0440, PH01000020G0500, PH01252287G0010, PH01000146G0460, PH01002370G0230, PH01024410G0010, PH01001094G0220,
PH01003608G0010, PH01000521G0550, PH01000053G0880, PH01000520G0250, PH01000356G0480, PH01001895G0410, PH01000216G0580, PH01001120G0120, PH01001525G0180, PH01001230G0260, PH01002554G0110, PH01000001G3120, PH01221989G0010, PH01003923G0120, PH01003751G0100, PH01000788G0590, PH01004739G0010, PH01004114G0010, PH01005465G0050, PH01003664G0110, PH01001859G0290, PH01000730G0170, PH01005029G0040, PH01000010G1080, PH01000206G1100,
PH01001239G0640, PH01002850G0010, PH01001608G0180, PH01000165G0660, PH01001215G0370, PH01004930G0010, PH01001171G0120, PH01002374G0150, PH01000110G1120, PH01000026G0030, PH01216882G0010, PH01000489G0260, PH01001060G0220, PH01150981G0010, PH01195697G0010, PH01000958G0560, PH01002126G0150, PH01000899G0100, PH01003670G0120, PH01000303G0040, PH01000665G0180, PH01004270G0040, PH01003190G0060, PH01000573G0640, PH01000019G0030,
PH01002122G0040, PH01005486G0040, PH01045682G0010, PH01000050G0080, PH01000855G0180, PH01006702G0080, PH01000799G0100, PH01000623G0490, PH01000012G2000, PH01000009G0150, PH01000727G0010, PH01001166G0210, PH01002211G0190, PH01000531G0900, PH01000484G0650, PH01000757G0490, PH01001775G0220, PH01002270G0240, PH01000008G0920, PH01003231G0190, PH01000826G0550, PH01000546G0830, PH01001725G0370, PH01006228G0030, PH01023678G0010,
PH01001246G0430, PH01001376G0250, PH01000570G0850, PH01167993G0010, PH01000735G0620, PH01004822G0050, PH01134604G0010, PH01000583G0620, PH01001936G0100, PH01000288G0820, PH01000056G0160, PH01000417G0840, PH01001231G0470, PH01002908G0270, PH01002181G0070, PH01001296G0500, PH01003817G0170, PH01001450G0190, PH01000343G0880, PH01002615G0140, PH01001682G0080, PH01000454G0450, PH01000122G0550, PH01001011G0070, PH01001038G0550,
PH01003618G0060, PH01000272G0900, PH01000988G0370, PH01002393G0120, PH01002783G0120, PH01003904G0140, PH01007061G0020, PH01180128G0010, PH01001894G0150, PH01000123G0310, PH01002460G0040, PH01000005G3140, PH01128678G0010, PH01004643G0060, PH01133596G0010, PH01000110G0590, PH01000212G0510, PH01003422G0190, PH01002172G0180, PH01000843G0610, PH01003509G0080, PH01003418G0070, PH01257556G0010, PH01000535G0420, PH01157414G0010,
PH01001584G0340, PH01182161G0010, PH01002820G0150, PH01000957G0400, PH01000467G0080, PH01000906G0060, PH01001543G0120, PH01001191G0150, PH01000164G1160, PH01000000G7050, PH01003490G0050, PH01001437G0160, PH01000596G0120, PH01000007G2920, PH01001715G0080, PH01000448G0300, PH01000191G0350, PH01152362G0010, PH01000222G1200, PH01000003G0960, PH01004186G0030, PH01000603G0160, PH01014988G0010, PH01000271G0020, PH01000737G0540,
PH01000436G0400, PH01000359G0930, PH01000706G0180, PH01000829G0510, PH01000245G0260, PH01003053G0120, PH01000376G0220, PH01001234G0300, PH01165045G0010, PH01000118G0180, PH01000844G0650, PH01000254G0800, PH01000147G1100, PH01000044G0720, PH01000736G0120, PH01001543G0480, PH01003204G0040, PH01000243G0550, PH01000784G0510, PH01000021G0470, PH01000025G1400, PH01001688G0440, PH01001963G0360, PH01000019G0920, PH01001769G0230,
PH01002280G0320, PH01002506G0180, PH01001086G0140, PH01001681G0050, PH01000324G0670, PH01001903G0020, PH01000147G0200, PH01003111G0120, PH01001170G0300, PH01002164G0210, PH01003837G0110, PH01000329G0030, PH01001519G0510, PH01001046G0060, PH01001543G0160, PH01086106G0010, PH01002870G0150, PH01003023G0230, PH01000256G0200, PH01005698G0020, PH01001478G0050, PH01000144G0920, PH01002035G0320, PH01000543G0180, PH01002246G0310,
PH01001948G0190, PH01002167G0230, PH01047850G0010, PH01000787G0760, PH01000090G1720, PH01002841G0120, PH01169704G0010, PH01000081G0810, PH01000091G1160, PH01002825G0120, PH01000868G0480, PH01250825G0010, PH01220961G0010, PH01000082G0800, PH01000191G0390, PH01000509G0650, PH01000020G1440, PH01001232G0250, PH01001556G0150, PH01002609G0010, PH01000554G0460, PH01002425G0170, PH01000018G2280, PH01002891G0050, PH01000875G0310,
PH01000531G0070, PH01002325G0280, PH01000135G1480, PH01000606G0060, PH01157007G0010, PH01000718G0100, PH01002795G0230, PH01001889G0220, PH01000246G1260, PH01000022G0840, PH01001902G0010, PH01001604G0080, PH01006027G0040, PH01178334G0010, PH01001319G0100, PH01000705G0540, PH01004090G0100, PH01000082G0760, PH01022811G0010, PH01001092G0280, PH01000008G2080, PH01004134G0130, PH01005708G0140, PH01000072G1500, PH01002343G0330,
PH01000104G1110, PH01078407G0010, PH01002688G0170, PH01001161G0430, PH01000905G0290, PH01000679G0210, PH01001674G0380, PH01000246G0240, PH01000238G0180, PH01000769G0600, PH01004591G0080, PH01001319G0510, PH01000521G0120, PH01000042G1950, PH01000098G1010, PH01000284G1080, PH01000286G0880, PH01000055G1540, PH01003064G0210, PH01000284G0380, PH01005842G0030, PH01266103G0010, PH01000024G1360, PH01001763G0090, PH01001095G0400,
PH01000045G0050, PH01000274G0530, PH01001590G0460, PH01000005G2030, PH01010110G0010, PH01001123G0180, PH01000749G0620, PH01000941G0320, PH01002143G0220, PH01222555G0010, PH01005812G0040, PH01000106G1290, PH01000949G0510, PH01000972G0320, PH01005410G0050, PH01001122G0070, PH01000930G0020, PH01001364G0420, PH01001502G0010, PH01005346G0020, PH01000283G0810, PH01001127G0210, PH01000057G0810, PH01002199G0150, PH01001514G0070,
PH01000502G0910, PH01001385G0460, PH01003645G0140, PH01001998G0220, PH01000710G0110, PH01005459G0100, PH01000955G0430, PH01002075G0180, PH01000052G1500, PH01001129G0540, PH01001001G0190, PH01000017G1950, PH01004246G0080, PH01000949G0540, PH01001866G0440, PH01000078G2040, PH01000551G0810, PH01000665G0750, PH01000665G0870, PH01003627G0090, PH01000191G1290, PH01000104G1410, PH01085210G0010, PH01000370G0460, PH01000026G1700,
PH01000089G0650, PH01000770G0710, PH01000004G1020, PH01001246G0310, PH01000410G0040, PH01000478G0890, PH01215887G0010, PH01001655G0100, PH01000882G0090, PH01000530G0690, PH01012908G0010, PH01000315G0560, PH01003401G0160, PH01000106G1510, PH01000339G0950, PH01000943G0250, PH01002603G0180, PH01002400G0020, PH01001221G0500, PH01002060G0020, PH01002396G0040, PH01003756G0080, PH01000162G1160, PH01000038G1000, PH01002200G0250,
PH01001535G0080, PH01001587G0260, PH01000724G0300, PH01003454G0110, PH01000161G0840, PH01000941G0100, PH01000158G0630, PH01000804G0610, PH01001108G0520, PH01004940G0110, PH01004488G0110, PH01001255G0100, PH01001295G0420, PH01000025G1710, PH01000436G0330, PH01000778G0770, PH01000032G1870, PH01001653G0200, PH01000026G0880, PH01005398G0010, PH01035718G0010, PH01000721G0350, PH01000187G0970, PH01000783G0660, PH01003140G0110,
PH01002267G0030, PH01002908G0200, PH01000957G0620, PH01000556G0440, PH01003284G0150, PH01000510G0020, PH01000077G0790, PH01006208G0040, PH01002437G0340, PH01004098G0080, PH01000329G1160, PH01000528G0250, PH01000014G0610, PH01000578G0050, PH01002560G0100, PH01000014G2300, PH01000463G0920, PH01000693G0160, PH01000227G0690, PH01000084G1400, PH01002244G0140, PH01005993G0010, PH01001705G0320, PH01000259G1000, PH01000656G0670,
PH01000311G0430, PH01001385G0280, PH01001082G0250, PH01002115G0150, PH01000048G0790, PH01000346G0930, PH01086369G0010, PH01000158G0880, PH01000057G0450, PH01000432G0200, PH01079158G0010, PH01000008G2800, PH01000788G0270, PH01004078G0110, PH01000432G0390, PH01001169G0110, PH01000343G0850, PH01269467G0010, PH01000053G2340, PH01001311G0450, PH01000410G1040, PH01000024G0990, PH01000083G1700, PH01001622G0070, PH01000818G0140,
PH01001326G0560, PH01001208G0150, PH01001307G0280, PH01000799G0130, PH01004446G0100, PH01001743G0120, PH01001206G0420, PH01001955G0160, PH01003820G0150, PH01002452G0120, PH01000350G1030, PH01001001G0170, PH01001748G0240, PH01000026G1860, PH01005619G0070, PH01008333G0020, PH01001472G0290, PH01000502G0390, PH01001393G0210, PH01002804G0240, PH01000044G0140, PH01000325G0830, PH01000679G0010, PH01000893G0590, PH01000878G0400,
PH01000810G0580, PH01000023G0480, PH01000212G0710, PH01002461G0290, PH01000269G0650, PH01005507G0010, PH01002010G0120, PH01004445G0050, PH01001845G0480, PH01001782G0440, PH01001234G0370, PH01003664G0130, PH01003021G0130, PH01000353G0020, PH01000970G0650, PH01002931G0060, PH01000432G0740, PH01000043G0870, PH01002352G0080, PH01000619G0900, PH01001421G0290, PH01001281G0400, PH01001601G0380, PH01002688G0180, PH01001601G0390,
PH01000547G0500, PH01000010G2810, PH01000502G0660, PH01001870G0200, PH01000297G0640, PH01000916G0410, PH01000154G0800, PH01000305G1060, PH01001727G0210, PH01000070G1270, PH01000765G0700, PH01000381G0250, PH01000910G0680, PH01001494G0060, PH01000283G0400, PH01001110G0400, PH01007485G0020, PH01095084G0010, PH01000041G1530, PH01000599G0590, PH01002030G0040, PH01004323G0010, PH01078855G0010, PH01001829G0270, PH01156607G0010,
PH01002226G0250, PH01000038G0560, PH01001963G0190, PH01001104G0450, PH01000228G0970, PH01000259G0350, PH01004627G0080, PH01004335G0060, PH01000028G1170, PH01000266G1060, PH01002856G0130, PH01001261G0140, PH01000248G0210, PH01000014G0220, PH01004063G0060, PH01001152G0430, PH01001757G0270, PH01001795G0410, PH01001239G0230, PH01000044G1380, PH01152892G0010, PH01000606G0560, PH01000271G0300, PH01000328G0890, PH01265997G0010,
PH01006031G0060, PH01000035G0560, PH01000016G0550, PH01001088G0510, PH01000286G0050, PH01000642G0700, PH01000779G0210, PH01002346G0200, PH01000490G0420, PH01003059G0230, PH01000009G1240, PH01001620G0250, PH01000043G0510, PH01000066G1550, PH01004360G0140, PH01000063G0140, PH01000000G1430, PH01003591G0100, PH01000737G0530, PH01000620G0210, PH01003609G0110, PH01001496G0470, PH01000383G0120, PH01203102G0010, PH01004609G0030,
PH01000804G0260, PH01004931G0020, PH01002187G0150, PH01002620G0300, PH01000094G1490, PH01001333G0160, PH01000047G0030, PH01000068G0720, PH01000020G0900, PH01000860G0480, PH01000716G0430, PH01000652G0130, PH01003328G0010, PH01000437G0820, PH01006512G0070, PH01000957G0440, PH01000057G1260, PH01000484G0010, PH01000224G1180, PH01000078G0680, PH01004134G0090, PH01000244G1210, PH01248306G0010, PH01000067G0320, PH01002122G0380,
PH01001655G0060, PH01000716G0020, PH01001610G0110, PH01174035G0010, PH01000080G0540, PH01001601G0310, PH01000379G0990, PH01000321G0310, PH01000750G0200, PH01001371G0120, PH01001339G0170, PH01052673G0010, PH01000343G0330, PH01002273G0270, PH01005233G0120, PH01000060G0760, PH01008425G0020, PH01000913G0280, PH01001634G0120, PH01000842G0450, PH01001343G0300, PH01249411G0010, PH01003100G0060, PH01000424G0150, PH01000630G0120,
PH01003917G0020, PH01000113G1310, PH01002139G0190, PH01000250G0010, PH01002621G0030, PH01001425G0460, PH01000063G0180, PH01000058G1870, PH01000821G0260, PH01001729G0300, PH01003129G0210, PH01000176G1000, PH01000266G0360, PH01000458G0200, PH01000021G1500, PH01001166G0340, PH01004895G0050, PH01000113G0120, PH01002328G0150, PH01000174G0150, PH01001392G0440, PH01005544G0060, PH01000240G0370, PH01257269G0010, PH01006201G0080,
PH01000461G0090, PH01000020G2230, PH01003092G0290, PH01004293G0020, PH01000370G1010, PH01001054G0170, PH01003810G0080, PH01001037G0390, PH01000298G0330, PH01001343G0320, PH01002545G0230, PH01000160G0790, PH01001255G0360, PH01000451G0320, PH01002609G0030, PH01002610G0060, PH01000276G1300, PH01013008G0010, PH01001391G0160, PH01001603G0360, PH01002673G0160, PH01001624G0030, PH01006829G0040, PH01002364G0110, PH01001996G0040,
PH01000008G1030, PH01002482G0180, PH01000527G0070, PH01264417G0010, PH01000855G0170, PH01002169G0400, PH01028510G0010, PH01000299G0430, PH01001377G0330, PH01000511G0750, PH01000900G0580, PH01000438G0400, PH01000844G0440, PH01000013G2540, PH01001440G0110, PH01002860G0040, PH01000482G0850, PH01000155G0770, PH01000891G0430, PH01000142G0200, PH01260002G0010, PH01001084G0440, PH01000716G0270, PH01001056G0180, PH01000674G0560,
PH01001803G0260, PH01000423G0430, PH01001257G0110, PH01001876G0270, PH01074015G0010, PH01001162G0250, PH01000751G0100, PH01000276G0120, PH01001548G0360, PH01002460G0150, PH01005130G0050, PH01000081G1640, PH01000145G0500, PH01000389G0830, PH01162164G0010, PH01000014G0030, PH01000852G0280, PH01003526G0050, PH01000501G0660, PH01009771G0010, PH01000517G0200, PH01000595G0290, PH01000181G0680, PH01003662G0200, PH01002223G0140,
PH01000674G0080, PH01003916G0010, PH01000553G0300, PH01000825G0250, PH01000244G0450, PH01000300G0510, PH01000138G0550, PH01000194G0190, PH01000571G0460, PH01000627G0650, PH01000145G1200, PH01000173G0200, PH01000332G0530, PH01002588G0080, PH01001398G0360, PH01246511G0010, PH01001338G0100, PH01001539G0130, PH01001504G0170, PH01007678G0020, PH01000662G0460, PH01008425G0010, PH01000652G0510, PH01274339G0010, PH01000653G0700,
PH01001232G0160, PH01000365G0590, PH01000180G0930, PH01001946G0210, PH01001472G0200, PH01002091G0300, PH01000091G0440, PH01000104G0620, PH01000201G0980, PH01002570G0300, PH01002142G0290, PH01001074G0390, PH01002278G0200, PH01002677G0050, PH01001577G0230, PH01000184G1090, PH01001232G0320, PH01000620G0190, PH01000460G0610, PH01000087G0040, PH01000326G0320, PH01001052G0350, PH01000021G0780, PH01000121G1170, PH01000230G0190,
PH01001263G0480, PH01000118G0030, PH01000376G0170, PH01000197G1100, PH01004075G0080, PH01004061G0140, PH01004599G0160, PH01000022G1910, PH01000561G0620, PH01000086G0010, PH01000663G0370, PH01000097G0170, PH01002747G0190, PH01000353G0680, PH01004012G0050, PH01002026G0070, PH01001634G0130, PH01000935G0680, PH01001478G0220, PH01000870G0220, PH01000578G0440, PH01000360G0640, PH01006649G0050, PH01003541G0100, PH01000339G0640,
PH01004012G0060, PH01000346G0130, PH01000690G0410, PH01000027G1900, PH01000649G0100, PH01168667G0010, PH01001260G0160, PH01169841G0010, PH01000917G0270, PH01000384G0920, PH01000003G3570, PH01001511G0140, PH01000067G0380, PH01000884G0270, PH01004430G0090, PH01003482G0100, PH01000178G0170, PH01001455G0050, PH01002612G0290, PH01001660G0020, PH01001355G0310, PH01001006G0470, PH01002008G0020, PH01000341G0880, PH01002353G0060,
PH01000552G0650, PH01000797G0800, PH01000008G2090, PH01000098G1880, PH01000002G3050, PH01002718G0180, PH01000433G1000, PH01000085G0310, PH01000235G0770, PH01000451G0310, PH01000400G0580, PH01000978G0400, PH01004774G0130, PH01001150G0090, PH01000812G0730, PH01000049G2290, PH01002612G0130, PH01002396G0010, PH01000732G0650, PH01000877G0280, PH01000637G0300, PH01000666G0660, PH01176376G0010, PH01000138G1190, PH01000009G2460,
PH01002036G0150, PH01000646G0640, PH01003584G0150, PH01000722G0520, PH01000271G0310, PH01002382G0320, PH01000397G0760, PH01000696G0600, PH01001144G0260, PH01000006G3240, PH01008007G0010, PH01000328G0570, PH01000570G0140, PH01000489G0310, PH01001603G0100, PH01001603G0400, PH01000305G0300, PH01001098G0440, PH01002281G0150, PH01000014G1200, PH01000121G0990, PH01002954G0020, PH01000058G0780, PH01001638G0130, PH01002647G0160,
PH01006175G0030, PH01000854G0610, PH01000527G0550, PH01000632G0280, PH01000754G0710, PH01000011G2710, PH01001327G0480, PH01000814G0570, PH01004574G0080, PH01001222G0410, PH01003543G0110, PH01000429G0330, PH01001896G0200, PH01002416G0140, PH01000339G0810, PH01001541G0340, PH01000286G0030, PH01000289G0740, PH01000324G1160, PH01001985G0190, PH01002993G0180, PH01000929G0560, PH01001343G0230, PH01000710G0710, PH01001799G0020,
PH01000225G0700, PH01002963G0090, PH01002918G0100, PH01019809G0010, PH01001608G0220, PH01000219G0530, PH01002754G0240, PH01000402G0540, PH01003136G0020, PH01001074G0010, PH01003375G0030, PH01000781G0490, PH01001409G0360, PH01000379G0730, PH01000064G1830, PH01019207G0010, PH01000045G1190, PH01000386G0260, PH01000489G0400, PH01000112G0370, PH01000206G1060, PH01000533G0780, PH01000994G0360, PH01000004G1140, PH01002367G0010,
PH01000523G0050, PH01002362G0250, PH01002259G0120, PH01000085G0430, PH01000062G0230, PH01004123G0100, PH01093156G0010, PH01000054G1230, PH01000082G0020, PH01273287G0010, PH01000002G2210, PH01001056G0300, PH01002103G0240, PH01000502G0840, PH01000018G0590, PH01000109G0780, PH01001529G0090, PH01000145G0580, PH01000707G0390, PH01000002G2510, PH01005718G0080, PH01001732G0070, PH01000161G0070, PH01000456G0450, PH01000620G0200,
PH01000328G0650, PH01000917G0300, PH01001713G0450, PH01000532G0300, PH01002645G0260, PH01000423G0870, PH01186410G0010, PH01038273G0010, PH01000105G0910, PH01001153G0580, PH01000162G0860, PH01000218G1110, PH01003163G0170, PH01000572G0530, PH01000083G0260, PH01002971G0120, PH01000057G0060, PH01000439G0840, PH01000516G0700, PH01000216G0610, PH01265208G0010, PH01134581G0010, PH01000112G0900, PH01002726G0060, PH01000006G2400,
PH01000510G0070, PH01003451G0250, PH01002147G0180, PH01157768G0010, PH01002739G0330, PH01000743G0660, PH01005277G0050, PH01000139G0970, PH01001537G0050, PH01001851G0060, PH01000458G0130, PH01000727G0680, PH01006950G0060, PH01000508G0150, PH01006330G0060, PH01003350G0020, PH01001230G0370, PH01005391G0020, PH01000781G0620, PH01149728G0010, PH01003451G0240, PH01000866G0120, PH01000992G0320, PH01000109G0800, PH01001162G0350,
PH01001239G0580, PH01000733G0350, PH01000210G1030, PH01000008G2240, PH01002107G0110, PH01000551G0540, PH01000698G0140, PH01003996G0070, PH01000091G0030, PH01002367G0060, PH01000253G0550, PH01002584G0110, PH01000330G0270, PH01000100G1500, PH01000703G0630, PH01005889G0040, PH01175427G0010, PH01003980G0100, PH01000045G0150, PH01000050G0910, PH01000329G0980, PH01007181G0050, PH01004010G0070, PH01213953G0010, PH01000779G0540,
PH01008016G0020, PH01002441G0040, PH01003491G0110, PH01083427G0010, PH01001019G0530, PH01001921G0430, PH01000307G1030, PH01001321G0350, PH01001519G0150, PH01000276G0150, PH01000302G0200, PH01000078G1590, PH01000236G0970, PH01047573G0010, PH01000927G0530, PH01003531G0140, PH01256985G0010, PH01003738G0010, PH01000361G0360, PH01001346G0370, PH01173523G0010, PH01000034G0990, PH01000062G1430, PH01002426G0120, PH01001206G0610,
PH01003348G0170, PH01003994G0080, PH01001235G0140, PH01001294G0500, PH01003943G0030, PH01002153G0330, PH01001340G0500, PH01004135G0080, PH01001943G0290, PH01003949G0150, PH01001294G0110, PH01000729G0350, PH01002182G0230, PH01000978G0660, PH01000728G0150, PH01000008G3130, PH01000017G0080, PH01001308G0070, PH01000157G0610, PH01001218G0130, PH01000971G0370, PH01005306G0040, PH01000004G1350, PH01000906G0380, PH01000167G0760,
PH01000114G1190, PH01000862G0270, PH01000921G0410, PH01002723G0020, PH01000328G0920, PH01000605G0690, PH01000674G0550, PH01004979G0080, PH01000853G0250, PH01000410G1030, PH01000041G1330, PH01001957G0020, PH01042538G0010, PH01001634G0310, PH01001688G0310, PH01005562G0100, PH01000211G0670, PH01000081G0970, PH01000012G0150, PH01000184G0930, PH01002039G0060, PH01000852G0750, PH01003445G0010, PH01001170G0330, PH01000365G0570,
PH01000664G0290, PH01004002G0020, PH01003445G0150, PH01003504G0190, PH01000207G0700, PH01004711G0060, PH01000157G0360, PH01000946G0220, PH01076749G0010, PH01000063G1910, PH01001470G0110, PH01002003G0190, PH01004662G0070, PH01004403G0040, PH01000265G0860, PH01007498G0030, PH01002634G0180, PH01000003G2480, PH01000118G1660, PH01002879G0160, PH01000130G0620, PH01003722G0100, PH01262640G0010, PH01186739G0010, PH01000026G0870,
PH01000501G0350, PH01000784G0170, PH01004245G0140, PH01000157G1470, PH01000679G0200, PH01000074G1200, PH01000052G0710, PH01002955G0050, PH01000789G0720, PH01001212G0370, PH01003506G0210, PH01002688G0210, PH01000360G1130, PH01000614G0220, PH01000066G0500, PH01000025G0810, PH01000046G0140, PH01005914G0060, PH01000061G1050, PH01000901G0210, PH01000918G0500, PH01002561G0100, PH01000487G0320, PH01000002G2920, PH01003130G0150,
PH01002853G0150, PH01000268G0330, PH01003062G0190, PH01000002G3060, PH01002825G0080, PH01001821G0300, PH01005277G0030, PH01000513G0380, PH01004270G0050, PH01000757G0430, PH01003211G0040, PH01000171G0040, PH01003602G0100, PH01005811G0080, PH01000118G0230, PH01000277G0820, PH01000153G0790, PH01000281G0410, PH01000630G0170, PH01002226G0110, PH01000063G0270, PH01002440G0180, PH01000140G1080, PH01003872G0040, PH01001030G0310,
PH01000832G0430, PH01001184G0580, PH01000357G0190, PH01000542G0540, PH01000024G1190, PH01001006G0590, PH01000320G0570, PH01003734G0050, PH01000544G0840, PH01001184G0170, PH01000047G1410, PH01001120G0450, PH01044240G0010, PH01000016G0530, PH01002353G0070, PH01000117G0120, PH01001047G0100, PH01000042G0730, PH01000058G2050, PH01000555G0490, PH01000013G0130, PH01000238G0750, PH01000644G0540, PH01000018G2000, PH01000789G0150,
PH01006257G0010, PH01000733G0140, PH01001215G0450, PH01000945G0570, PH01003357G0120, PH01003429G0150, PH01027760G0010, PH01002698G0140, PH01000093G0950, PH01001650G0340, PH01002407G0140, PH01000083G1500, PH01002767G0210, PH01001080G0230, PH01000940G0040, PH01000506G0090, PH01002687G0220, PH01000499G0210, PH01003905G0080, PH01196610G0010, PH01158466G0010, PH01000028G1230, PH01001083G0060, PH01000020G0870, PH01001369G0070,
PH01198176G0010, PH01157297G0010, PH01035592G0010, PH01125242G0010, PH01003353G0080, PH01002240G0030, PH01001587G0250, PH01000294G0320, PH01000434G0920, PH01001032G0100, PH01000836G0720, PH01000058G0590, PH01001210G0070, PH01000040G1760, PH01002799G0130, PH01000496G0570, PH01150099G0010, PH01001902G0290, PH01002353G0020, PH01000277G0760, PH01000819G0640, PH01002350G0220, PH01001377G0120, PH01000657G0120, PH01000010G0460,
PH01000770G0620, PH01000215G0710, PH01004307G0060, PH01001191G0420, PH01000264G0110, PH01202195G0010, PH01000136G1440, PH01088680G0010, PH01000471G0120, PH01004624G0120, PH01003760G0070, PH01000081G0570, PH01002438G0040, PH01000022G0050, PH01000005G2200, PH01000430G0870, PH01002295G0190, PH01000298G0570, PH01001927G0010, PH01001608G0280, PH01000543G0370, PH01002747G0220, PH01000259G0020, PH01000133G0880, PH01000944G0250,
PH01004820G0060, PH01000641G0630, PH01000957G0670, PH01008767G0010, PH01000392G0730, PH01000783G0380, PH01000171G0680, PH01000352G0100, PH01000144G1430, PH01003530G0160, PH01152200G0010, PH01000045G1050, PH01001438G0420, PH01004493G0110, PH01000890G0760, PH01001300G0390, PH01002482G0150, PH01004045G0170, PH01137521G0010, PH01000490G1060, PH01000395G0460, PH01004389G0090, PH01000897G0190, PH01000636G0290, PH01000972G0290,
PH01000118G1580, PH01000629G0150, PH01001235G0510, PH01000032G0820, PH01000178G0310, PH01000384G0600, PH01000015G2470, PH01000363G0220, PH01050931G0010, PH01000079G1200, PH01084899G0010, PH01000898G0240, PH01005565G0050, PH01001259G0450, PH01000361G0860, PH01000556G0120, PH01001033G0070, PH01000933G0250, PH01004353G0020, PH01002314G0160, PH01000600G0490, PH01002298G0160, PH01000071G0330, PH01003954G0110, PH01000000G7190,
PH01001914G0200, PH01000679G0100, PH01000596G0130, PH01005720G0010, PH01000053G1080, PH01000050G1790, PH01001166G0090, PH01002204G0020, PH01003629G0020, PH01001619G0520, PH01000055G0870, PH01002012G0310, PH01001512G0470, PH01002188G0190, PH01000080G1300, PH01002679G0230, PH01000012G0240, PH01001672G0330, PH01044621G0010, PH01001809G0330, PH01000868G0500, PH01154288G0010, PH01000005G1830, PH01002909G0090, PH01000203G0610,
PH01000893G0390, PH01001650G0070, PH01001962G0190, PH01000654G0080, PH01002070G0120, PH01000130G0720, PH01001474G0360, PH01002421G0280, PH01000049G0050, PH01001366G0480, PH01005609G0070, PH01000439G0650, PH01000233G1040, PH01001054G0640, PH01004824G0050, PH01000369G0400, PH01000571G0600, PH01002394G0080, PH01000145G0150, PH01168997G0010, PH01001070G0010, PH01000316G0340, PH01001624G0040, PH01000222G1310, PH01000015G0160,
PH01000152G0760, PH01000291G0340, PH01005876G0040, PH01000473G0150, PH01002390G0110, PH01001521G0030, PH01006328G0050, PH01000002G0290, PH01004686G0010, PH01002204G0210, PH01063291G0010, PH01001939G0120, PH01001262G0080, PH01000540G0170, PH01001406G0410, PH01004320G0060, PH01000737G0320, PH01003525G0130, PH01001142G0170, PH01262588G0010, PH01000111G1390, PH01000791G0230, PH01000031G0520, PH01000406G0370, PH01002083G0140,
PH01001060G0310, PH01001174G0220, PH01000049G1940, PH01000094G0260, PH01163386G0010, PH01002335G0210, PH01001641G0340, PH01000436G0710, PH01000114G1290, PH01000426G0640, PH01000413G1000, PH01000049G0320, PH01002417G0100, PH01000604G0700, PH01000674G0650, PH01003417G0090, PH01000597G0630, PH01000144G1010, PH01000000G0910, PH01000066G0660, PH01056526G0010, PH01002571G0130, PH01003964G0010, PH01000055G1880, PH01000860G0470,
PH01000061G0800, PH01005959G0040, PH01001947G0400, PH01000866G0040, PH01000811G0680, PH01000818G0220, PH01003357G0100, PH01007234G0010, PH01004085G0080, PH01001050G0360, PH01000544G0530, PH01002200G0240, PH01000524G0300, PH01002156G0080, PH01001523G0230, PH01000225G0190, PH01000183G0150, PH01002055G0240, PH01005309G0080, PH01003526G0090, PH01000617G0160, PH01000120G1320, PH01000562G0230, PH01002192G0250, PH01007114G0040,
PH01000018G0760, PH01002776G0100, PH01001565G0300, PH01003973G0140, PH01000492G0610, PH01004107G0090, PH01003023G0160, PH01000530G0880, PH01002627G0250, PH01001773G0140, PH01000957G0060, PH01000246G0470, PH01000486G0140, PH01000334G0280, PH01000083G1190, PH01000093G0680, PH01002049G0150, PH01000360G1030, PH01082848G0010, PH01000247G0900, PH01001620G0080, PH01000509G0640, PH01000164G1020, PH01000907G0160, PH01001886G0250,
PH01000219G0350, PH01000672G0020, PH01000005G0680, PH01002238G0320, PH01001214G0450, PH01001798G0110, PH01180647G0010, PH01002027G0390, PH01000039G1370, PH01000458G0070, PH01001159G0360, PH01033497G0010, PH01003894G0070, PH01000250G0430, PH01000303G1150, PH01000565G0150, PH01000547G0650, PH01000197G1080, PH01000099G1070, PH01003949G0080, PH01000985G0370, PH01001355G0320, PH01003060G0200, PH01000502G0120, PH01002279G0050,
PH01000511G0790, PH01002335G0340, PH01001580G0340, PH01003505G0080, PH01000575G0180, PH01000800G0330, PH01090052G0010, PH01000141G0920, PH01002498G0040, PH01001478G0020, PH01000778G0010, PH01002064G0040, PH01000249G0470, PH01000448G0690, PH01000098G1600, PH01002310G0060, PH01174443G0010, PH01019336G0010, PH01003491G0140, PH01002007G0190, PH01069816G0010, PH01042202G0010, PH01000040G1390, PH01002156G0090, PH01002526G0340,
PH01000033G0840, PH01197141G0010, PH01000142G0700, PH01000255G0800, PH01003914G0010, PH01000513G0510, PH01139026G0010, PH01001401G0380, PH01000803G0130, PH01000136G1320, PH01000935G0080, PH01001056G0530, PH01002605G0280, PH01000341G0610, PH01000244G0290, PH01010678G0010, PH01000018G0970, PH01001760G0220, PH01000714G0630, PH01000309G0200, PH01049243G0010, PH01000009G0840, PH01003944G0040, PH01000636G0110
